Serotonin biosynthesis in Kryptolebias marmoratus

Class: Aromatic compound metabolism. Proteins placed by automatic annotation (unreviewed entries).

Sub-pathway: serotonin from L-tryptophan
Step 1 of 2: tryptophan 5-monooxygenase (EC 1.14.16.4). Genes: ENSKMAG00000013199.1 (A0A3Q3AN25), ENSKMAG00000021337.1 (A0A3Q3BFH3), ENSKMAG00000021536.1 (A0A3Q3BH51)
  (6R)-L-erythro-5,6,7,8-tetrahydrobiopterin + L-tryptophan + O2 = 5-hydroxy-L-tryptophan + (4aS,6R)-4a-hydroxy-L-erythro-5,6,7,8-tetrahydrobiopterin [RHEA:16709]
